GDP-mannose biosynthesis

Organism: Ananas comosus
Source: PineappleCyc enzyme list, placed on PMN pathways by enzyme name (computationally predicted pathway/genome database)

Identifier: PWY-5659
Pathway class: GDP-sugar Biosynthesis
Linked pathways: GDP-α-D-mannose -> GDP-L-fucose biosynthesis I (from GDP-D-mannose)
Evidence in the reference record: experimental

Summary (from the reference record of this pathway):
General Information: Most of the carbon fixed by higher plants is used in the the synthesis of the cell wall. In addition, smaller amounts are also incorporated into a variety of glycosylated molecules, such as glycoproteins, proteoglycans and glycolipids. The enzymes involved in the synthesis of these molecules are known as glycosyltransferases, which utilize nucleoside 5'-diphospho-sugars (also known as or NTP-sugars, sugar nucleotides or nucleotide sugars) as donor substrates. Two of the major points of synthesis of NTP-sugars are the synthesis of UDP-D-glucose and GDP-α-D-mannose, from which most other NTP-sugars are derived. GDP-α-D-mannose is synthesized from α-D-mannose 1-phosphate and GTP by a GDP-mannose pyrophosphorylase. GDP-mannose is a precursor for a number of other GDP-sugars including GDP-L-fucose and GDP-β-L-galactose, the latter being involved in ascorbic acid (vitamin C) biosynthesis (see L-ascorbate biosynthesis I (L-galactose pathway)). Furthermore, GDP-mannose is important for the addition of mannose residues to cell wall molecules [PMID 11226227], as well as a precursor of GDP-fucose (see GDP-L-fucose biosynthesis I (from GDP-D-mannose)), which is used to add fucose residues [PMID 10373113, 11226227].

Reactions in order:
1. α-D-glucose 6-phosphate <=> β-D-fructofuranose 6-phosphate (EC 5.3.1.9; PGLUCISOM-RXN)
   enzyme: glucose-6-phosphate isomerase, encoded by Aco028203, Aco005007, Aco002739, Aco002744, Aco020116
2. β-D-fructofuranose 6-phosphate <=> D-mannopyranose 6-phosphate (EC 5.3.1.8; MANNPISOM-RXN)
   enzyme: mannose-6-phosphate isomerase, encoded by Aco028994
3. D-mannopyranose 6-phosphate => α-D-mannose 1-phosphate (EC 5.4.2.8; PHOSMANMUT-RXN)
   enzyme: phosphomannomutase, encoded by Aco008954, Aco010281
4. H+ + α-D-mannose 1-phosphate + GTP => GDP-α-D-mannose + diphosphate (EC 2.7.7.13; 2.7.7.13-RXN)
   enzyme: mannose-1-phosphate guanylyltransferase, encoded by Aco001417, Aco003835, Aco015429

Genes (11): Aco028203, Aco005007, Aco002739, Aco002744, Aco020116, Aco028994, Aco008954, Aco010281, Aco001417, Aco003835, Aco015429
